L-proline biosynthesis in Dothidotthia symphoricarpi CBS 119687

Class: Amino-acid biosynthesis. Proteins placed by automatic annotation (unreviewed entries).

Sub-pathway: L-glutamate 5-semialdehyde from L-glutamate
Step 2 of 2: glutamate-5-semialdehyde dehydrogenase (EC 1.2.1.41). Genes: P153DRAFT_278834 (A0A6A6AVN0)
  L-glutamate 5-semialdehyde + phosphate + NADP(+) = L-glutamyl 5-phosphate + NADPH + H(+) [RHEA:19541]

Sub-pathway: L-glutamate 5-semialdehyde from L-ornithine
Step 1 of 1: ornithine aminotransferase (EC 2.6.1.13). Genes: P153DRAFT_331012 (A0A6A6AT54)
  a 2-oxocarboxylate + L-ornithine = L-glutamate 5-semialdehyde + an L-alpha-amino acid [RHEA:13877]

Sub-pathway: L-proline from L-glutamate 5-semialdehyde
Step 1 of 1: pyrroline-5-carboxylate reductase (EC 1.5.1.2). Genes: P153DRAFT_369453 (A0A6A6A4K3)
  L-proline + NADP(+) = (S)-1-pyrroline-5-carboxylate + NADPH + 2 H(+) [RHEA:14109]
